Organism: Chryseobacterium cheonjiense. Proteins placed by automatic annotation (unreviewed entries).

Member: thymidylate synthase (EC 2.1.1.45). Genes: thyA (HHL20_02085, A0A7Y0FHE0)
  dUMP + (6R)-5,10-methylene-5,6,7,8-tetrahydrofolate = 7,8-dihydrofolate + dTMP [RHEA:12104]

Pathway: dTTP biosynthesis (pyrimidine metabolism) in Chryseobacterium cheonjiense.
